Organism: Jannaschia pohangensis. Proteins placed by automatic annotation (unreviewed entries).

Sub-pathway: phenylpyruvate from prephenate
Step 1 of 1: prephenate dehydratase (EC 4.2.1.51). Genes: SAMN04488095_1795 (A0A1I3MBN2)
  prephenate + H(+) = 3-phenylpyruvate + CO2 + H2O [RHEA:21648]

Pathway: L-phenylalanine biosynthesis (amino-acid biosynthesis) in Jannaschia pohangensis.
